# Protein translocation > mitochondrion > inner mitochondrion membrane TIM22 insertion system > component Tim8

Organism: Ananas comosus
Source: MapMan bin assignment (PLAZA 5.0)

Genes assigned to this bin (2):
- LOC109710123 (mitochondrial import inner membrane translocase subunit TIM8)
- Aco000595

Identifier: 23.2.4.2
Parent bin: Protein translocation > mitochondrion > inner mitochondrion membrane TIM22 insertion system
